# RNA polymerase - Halodesulfurarchaeum formicicum HTSR1
KEGG pathway halh03020
Organism: Halodesulfurarchaeum formicicum HTSR1 (Prokaryotes > Archaea > Methanobacteriota > Halodesulfurarchaeum)
Genes are placed on KEGG's reference pathway by orthology. The organism may not use every step.
Class: Genetic Information Processing > Transcription

Genes:
rpoB1 (HTSR_1534): DNA-directed RNA polymerase subunit B' [K03044; EC 2.7.7.6]
rpoB2 (HTSR_1535): DNA-directed RNA polymerase subunit B'' [K03045; EC 2.7.7.6]
rpoA1 (HTSR_1533): DNA-directed RNA polymerase subunit A' [K03041; EC 2.7.7.6]
rpoA2 (HTSR_1532): DNA-directed RNA polymerase subunit A'' [K03042; EC 2.7.7.6]
rpoD (HTSR_0774): DNA-directed RNA polymerase subunit D [K03047; EC 2.7.7.6]
rpoL (HTSR_1304): DNA-directed RNA polymerase subunit L [K03056; EC 2.7.7.6]
rpoE1 (HTSR_1915): DNA-directed RNA polymerase subunit E' [K03049; EC 2.7.7.6]
rpoF (HTSR_0746): DNA-directed RNA polymerase subunit F [K03051; EC 2.7.7.6]
rpoH (HTSR_1536): DNA-directed RNA polymerase subunit H [K03053; EC 2.7.7.6]
rpoK (HTSR_0768): DNA-directed RNA polymerase subunit K [K03055; EC 2.7.7.6]
rpoN (HTSR_0769): DNA-directed RNA polymerase subunit N [K03058; EC 2.7.7.6]
rpoP (HTSR_1486): DNA-directed RNA polymerase subunit P [K03059; EC 2.7.7.6]
